Benzoate degradation in unclassified Clostridiales (metagenomic species pangenome msp_1357)
Subsystem of Gut microbiome atlas model msp_1357, a genome-scale metabolic model of unclassified Clostridiales (metagenomic species pangenome msp_1357). It holds 9 reactions.
The model file names no subsystems; reactions are grouped by the subsystem or pathway that their identifiers have in BiGG, VMH, KEGG or MetaCyc, so a group may be only a fragment of its pathway.

1. 4-hydroxybenzoate,NADH:oxygen oxidoreductase (3-hydroxylating) (rxn00962), EC 1.14.13.2, 1.14.13.33
   NADPH + O2 + H+ + 4-Hydroxybenzoate → H2O + NADP + Protocatechuate  (cytosol)

2. Protocatechuate:oxygen 3,4-oxidoreductase (decyclizing) (rxn01192), EC 1.13.11.3
   O2 + Protocatechuate → 2 H+ + 3-Carboxy-cis,cis-muconate  (cytosol)

3. 2-Carboxy-2,5-dihydro-5-oxofuran-2-acetate lyase (decyclizing) (rxn02369), EC 5.5.1.2
   4-Carboxymuconolactone ⇌ H+ + 3-Carboxy-cis,cis-muconate  (cytosol)

4. 4-Carboxymuconolactone carboxy-lyase (rxn02483), EC 4.1.1.44
   H+ + 4-Carboxymuconolactone ⇌ CO2 + 3-oxoadipate-enol-lactone  (cytosol)

5. 4-Carboxymethylbut-3-en-4-olide enol-lactonohydrolase (rxn02144), EC 3.1.1.24
   H2O + 3-oxoadipate-enol-lactone → H+ + 3-Oxoadipate  (cytosol)

6. Succinyl-CoA:3-oxoadipate CoA-transferase (rxn02143), EC 2.8.3.6
   Succinyl-CoA + 3-Oxoadipate ⇌ Succinate + 3-Oxoadipyl-CoA  (cytosol)

7. 2-Hydroxy-2-hydropyrone-4,6-dicarboxylate:NAD+ 6-oxidoreductase (rxn02981), EC 1.2.1.45
   NAD + 2-Hydroxy-2-hydropyrone-4,6-dicarboxylate → NADH + H+ + 2-Pyrone-4,6-dicarboxylate  (cytosol)

8. 2-Hydroxy-2-hydropyrone-4,6-dicarboxylate:NADP+ 6-oxidoreductase (rxn02982), EC 1.2.1.45
   NADP + 2-Hydroxy-2-hydropyrone-4,6-dicarboxylate ⇌ NADPH + H+ + 2-Pyrone-4,6-dicarboxylate  (cytosol)

9. 3-hydroxypimeloyl-CoA:NAD+ oxidoreductase (rxn03617), EC 1.1.1.259
   NADH + H+ + 3-Ketopimelyl-CoA → NAD + 3-Hydroxypimelyl-CoA  (cytosol)